IMP biosynthesis via de novo pathway in Halopseudomonas salegens

Class: Purine metabolism. Proteins placed by automatic annotation (unreviewed entries).

Sub-pathway: IMP from 5-formamido-1-(5-phospho-D-ribosyl)imidazole-4-carboxamide
Step 1 of 1: IMP cyclohydrolase (EC 3.5.4.10); phosphoribosylaminoimidazolecarboxamide formyltransferase (EC 2.1.2.3). Genes: purH (SAMN05216210_2309, A0A1H2GHG4)
  IMP + H2O = 5-formamido-1-(5-phospho-D-ribosyl)imidazole-4-carboxamide [RHEA:18445]
  (6R)-10-formyltetrahydrofolate + 5-amino-1-(5-phospho-beta-D-ribosyl)imidazole-4-carboxamide = 5-formamido-1-(5-phospho-D-ribosyl)imidazole-4-carboxamide + (6S)-5,6,7,8-tetrahydrofolate [RHEA:22192]

Sub-pathway: N(1)-(5-phospho-D-ribosyl)glycinamide from 5-phospho-alpha-D-ribose 1-diphosphate
Step 1 of 2: amidophosphoribosyltransferase (EC 2.4.2.14). Genes: purF (SAMN05216210_1236, A0A1H2F2J7)
  5-phospho-beta-D-ribosylamine + L-glutamate + diphosphate = 5-phospho-alpha-D-ribose 1-diphosphate + L-glutamine + H2O [RHEA:14905]
Step 2 of 2: phosphoribosylamine--glycine ligase (EC 6.3.4.13). Genes: purD (SAMN05216210_2310, A0A1H2GHD8)
  5-phospho-beta-D-ribosylamine + glycine + ATP = N(1)-(5-phospho-beta-D-ribosyl)glycinamide + ADP + phosphate + H(+) [RHEA:17453]

Sub-pathway: N(2)-formyl-N(1)-(5-phospho-D-ribosyl)glycinamide from N(1)-(5-phospho-D-ribosyl)glycinamide (10-formyl THF route)
Step 1 of 1: phosphoribosylglycinamide formyltransferase 1 (EC 2.1.2.2). Genes: purN (SAMN05216210_1992, A0A1H2G2M1)
  N(1)-(5-phospho-beta-D-ribosyl)glycinamide + (6R)-10-formyltetrahydrofolate = N(2)-formyl-N(1)-(5-phospho-beta-D-ribosyl)glycinamide + (6S)-5,6,7,8-tetrahydrofolate + H(+) [RHEA:15053]

Sub-pathway: N(2)-formyl-N(1)-(5-phospho-D-ribosyl)glycinamide from N(1)-(5-phospho-D-ribosyl)glycinamide (formate route)
Step 1 of 1: phosphoribosylglycinamide formyltransferase 2 (EC 6.3.1.21). Genes: purT (SAMN05216210_0563, A0A1H2EBX0)
  N(1)-(5-phospho-beta-D-ribosyl)glycinamide + formate + ATP = N(2)-formyl-N(1)-(5-phospho-beta-D-ribosyl)glycinamide + ADP + phosphate + H(+) [RHEA:24829]

Sub-pathway: 5-amino-1-(5-phospho-D-ribosyl)imidazole from N(2)-formyl-N(1)-(5-phospho-D-ribosyl)glycinamide
Step 1 of 2: phosphoribosylformylglycinamidine synthase (EC 6.3.5.3). Genes: purL (SAMN05216210_2475, A0A1H2GR45)
  N(2)-formyl-N(1)-(5-phospho-beta-D-ribosyl)glycinamide + L-glutamine + ATP + H2O = 2-formamido-N(1)-(5-O-phospho-beta-D-ribosyl)acetamidine + L-glutamate + ADP + phosphate + H(+) [RHEA:17129]
Step 2 of 2: phosphoribosylformylglycinamidine cyclo-ligase (EC 6.3.3.1). Genes: purM (SAMN05216210_1991, A0A1H2G2P6)
  2-formamido-N(1)-(5-O-phospho-beta-D-ribosyl)acetamidine + ATP = 5-amino-1-(5-phospho-beta-D-ribosyl)imidazole + ADP + phosphate + H(+) [RHEA:23032]

Sub-pathway: 5-amino-1-(5-phospho-D-ribosyl)imidazole-4-carboxylate from 5-amino-1-(5-phospho-D-ribosyl)imidazole (N5-CAIR route)
Step 1 of 2: 5-(carboxyamino)imidazole ribonucleotide synthase (EC 6.3.4.18). Genes: purK (SAMN05216210_3216, A0A1H2HPR3)
  5-amino-1-(5-phospho-beta-D-ribosyl)imidazole + hydrogencarbonate + ATP = 5-carboxyamino-1-(5-phospho-D-ribosyl)imidazole + ADP + phosphate + 2 H(+) [RHEA:19317]
Step 2 of 2: 5-(carboxyamino)imidazole ribonucleotide mutase (EC 5.4.99.18). Genes: purE (SAMN05216210_3217, A0A1H2HQV9)
  5-carboxyamino-1-(5-phospho-D-ribosyl)imidazole + H(+) = 5-amino-1-(5-phospho-D-ribosyl)imidazole-4-carboxylate [RHEA:13193]

Sub-pathway: 5-amino-1-(5-phospho-D-ribosyl)imidazole-4-carboxamide from 5-amino-1-(5-phospho-D-ribosyl)imidazole-4-carboxylate
Step 1 of 2: phosphoribosylaminoimidazolesuccinocarboxamide synthase (EC 6.3.2.6). Genes: purC (SAMN05216210_1948, A0A1H2G0P4)
  5-amino-1-(5-phospho-D-ribosyl)imidazole-4-carboxylate + L-aspartate + ATP = (2S)-2-[5-amino-1-(5-phospho-beta-D-ribosyl)imidazole-4-carboxamido]succinate + ADP + phosphate + 2 H(+) [RHEA:22628]
Step 2 of 2: adenylosuccinate lyase (EC 4.3.2.2). Genes: SAMN05216210_1316 (A0A1H2F765)
  N(6)-(1,2-dicarboxyethyl)-AMP = fumarate + AMP [RHEA:16853]
  (2S)-2-[5-amino-1-(5-phospho-beta-D-ribosyl)imidazole-4-carboxamido]succinate = 5-amino-1-(5-phospho-beta-D-ribosyl)imidazole-4-carboxamide + fumarate [RHEA:23920]

Sub-pathway: formate from 10-formyl-5,6,7,8-tetrahydrofolate
Step 1 of 1: formyltetrahydrofolate deformylase (EC 3.5.1.10). Genes: purU (SAMN05216210_0776, A0A1H2EJ36), purU (SAMN05216210_3020, A0A1H2HG33)
  (6R)-10-formyltetrahydrofolate + H2O = (6S)-5,6,7,8-tetrahydrofolate + formate + H(+) [RHEA:19833]
